Novobiocin biosynthesis - Caldimonas brevitalea
KEGG pathway pbh00401
Organism: Caldimonas brevitalea (Prokaryotes > Bacteria > Betaproteobacteria > Caldimonas)
The steps and any description are KEGG's general ones. This genome's genes are matched to them by orthology.
Class: Metabolism > Biosynthesis of other secondary metabolites

Reactions:
- L-Tyrosine <=> 3-(4-Hydroxyphenyl)pyruvate. L-Tyrosine + 2-Oxoglutarate <=> 3-(4-Hydroxyphenyl)pyruvate + L-Glutamate (R00734, EC 2.6.1.57, 2.6.1.9). Catalysed by histidinol-phosphate aminotransferase: hisC (AAW51_4655); aromatic-amino-acid transaminase: tyrB (AAW51_3237), tyrB (AAW51_5345).
- Prephenate => 3-(4-Hydroxyphenyl)pyruvate. Prephenate + NAD+ <=> 3-(4-Hydroxyphenyl)pyruvate + CO2 + NADH + H+ (R01728, EC 1.3.1.12). Catalysed by prephenate dehydrogenase: tyrA2 (AAW51_3730).
